very long chain fatty acid biosynthesis I

Organism: Oryza nivara
Source: OnivaraCyc enzyme list, placed on PMN pathways by enzyme name (computationally predicted pathway/genome database)

Identifier: PWY-5080
Synonyms: VLCFAs biosynthesis I; VLCFAs biosynthesis
Pathway class: Fatty Acid Biosynthesis
Evidence in the reference record: computational

Summary (from the reference record of this pathway):
A significant amount of the fatty acids synthesized in animals by the cytosolic enzyme complex fatty acid synthase (FAS) or taken up by the diet are further elongated into very long chain fatty acids (VLCFAs), which are at least 22 carbons in length. VLCFAs are also important in plants, where they are the main constituents of hydrophobic polymers (such as cuticular waxes, seed oils and membrane sphigolipids) that prevent dessication at the leaf surface and provide stability to pollen grains [PMID 15277688]. VLCFAs are synthesized in the endoplasmic reticulum by sequential addition of C2 moieties from malonyl-CoA to preformed C18 acyl groups derived from the de novo fatty acid biosynthesis pathway. Each elongation cycle is composed of 4 reactions, similar to that of de novo fatty acid biosynthesis, condensation of a long-chain acyl-CoA and malonyl-CoA to form a 3-oxoacyl-CoA, reduction to a 3-hydroxyacyl-CoA, dehydration to a trans-2,3-dehydroacyl-CoA, and a final reduction to yield a chain-elongated fatty acyl-CoA [PMID 16564093]. Unlike in de novo fatty acid biosynthesis, malonyl-CoA rather than a malonyl-[acp] is used in the condensing reaction. The elongation cycle is catalyzed by a membrane-bound enzyme complex, the elongase [PMID 10907783], which is composed of four enzymes, 3-ketoacyl-CoA synthase or condensing enzyme [PMID 11341960], 3-ketoacyl-CoA reductase, 3-hydroxyacyl-CoA dehydratase and enoyl-CoA reductase [PMID 15829606]. Substrate and tissue specificity of VLCFAs elongation is determined by the condensing enzyme, which catalyzes the rate-limiting reaction. Both saturated and unsaturated fatty acids are elongated via this pathway. Both NADPH and NADH were shown used as the effective reducing power in the two reduction steps, however in many reported cases NADPH is the 'preferred' reductant (reviewed in [PMID 8190743] and [PMID 16564093]).

Reactions in order:
1. a very-long-chain 2,3,4-saturated fatty acyl CoA + malonyl-CoA => a very-long-chain 3-oxoacyl-CoA + CO2 + coenzyme A (EC 2.3.1.199; RXN-7697)
   enzyme: very-long-chain 3-ketoacyl-CoA synthase, encoded by ONIVA02G31330, ONIVA02G28720, ONIVA06G11570, ONIVA06G11630, ONIVA06G11640, ONIVA02G20730, ONIVA05G28710, ONIVA05G28080, ONIVA02G09610, ONIVA05G16890, ONIVA11G18140, ONIVA04G24060, ONIVA04G18840, ONIVA10G13160, ONIVA10G13370, ONIVA10G11390, ONIVA10G09390, ONIVA01G20620, ONIVA09G17820, ONIVA09G08890, ONIVA09G06380, ONIVA04G04760, ONIVA04G00580, ONIVA08G18510, ONIVA03G35170, ONIVA03G32260, ONIVA01G16090, ONIVA03G21280, ONIVA03G21290, ONIVA03G21120, ONIVA03G10980, ONIVA03G09500, ONIVA03G07350, ONIVA03G04450, ONIVA03G05960, ONIVA07G01870, ONIVA02G39740, ONIVA02G34480, ONIVA06G23870
2. a very-long-chain 3-oxoacyl-CoA + NADPH + H+ => a very-long-chain (3R)-3-hydroxyacyl-CoA + NADP+ (EC 1.1.1.330; RXN-7698)
   enzyme: very-long-chain 3-oxoacyl-CoA reductase, encoded by ONIVA06G13440, ONIVA06G13450, ONIVA06G13480, ONIVA06G02050, ONIVA12G09770, ONIVA11G11520, ONIVA11G05340, ONIVA10G19960, ONIVA10G19970, ONIVA10G19980, ONIVA04G14600, ONIVA09G11350, ONIVA04G07690, ONIVA04G04970, ONIVA03G08350, ONIVA03G00380, ONIVA01G03660
3. a very-long-chain (3R)-3-hydroxyacyl-CoA => a very-long-chain (2E)-2-enoyl-CoA + H2O (EC 4.2.1.134; RXN-11750)
   enzyme: very-long-chain 3-hydroxyacyl-CoA dehydratase, encoded by ONIVA06G17230, ONIVA01G03570, ONIVA01G03580, ONIVA01G03610, ONIVA05G20180, ONIVA04G04090
4. a very-long-chain (2E)-2-enoyl-CoA + NADPH + H+ => a very-long-chain 2,3,4-saturated fatty acyl CoA + NADP+ (EC 1.3.1.93; RXN-7711)
   enzyme: very-long-chain enoyl-CoA reductase, encoded by ONIVA01G03560

Genes (63): ONIVA02G31330, ONIVA02G28720, ONIVA06G11570, ONIVA06G11630, ONIVA06G11640, ONIVA02G20730, ONIVA05G28710, ONIVA05G28080, ONIVA02G09610, ONIVA05G16890, ONIVA11G18140, ONIVA04G24060, ONIVA04G18840, ONIVA10G13160, ONIVA10G13370, ONIVA10G11390, ONIVA10G09390, ONIVA01G20620, ONIVA09G17820, ONIVA09G08890, ONIVA09G06380, ONIVA04G04760, ONIVA04G00580, ONIVA08G18510, ONIVA03G35170, ONIVA03G32260, ONIVA01G16090, ONIVA03G21280, ONIVA03G21290, ONIVA03G21120, ONIVA03G10980, ONIVA03G09500, ONIVA03G07350, ONIVA03G04450, ONIVA03G05960, ONIVA07G01870, ONIVA02G39740, ONIVA02G34480, ONIVA06G23870, ONIVA06G13440, ONIVA06G13450, ONIVA06G13480, ONIVA06G02050, ONIVA12G09770, ONIVA11G11520, ONIVA11G05340, ONIVA10G19960, ONIVA10G19970, ONIVA10G19980, ONIVA04G14600, ONIVA09G11350, ONIVA04G07690, ONIVA04G04970, ONIVA03G08350, ONIVA03G00380, ONIVA01G03660, ONIVA06G17230, ONIVA01G03570, ONIVA01G03580, ONIVA01G03610, ONIVA05G20180, ONIVA04G04090, ONIVA01G03560
